RNA biosynthesis > RNA polymerase II-dependent transcription > transcription co-activation > MEDIATOR complex > regulatory kinase module > component CDK8
Pisum sativum, MapMan bin assignment (PLAZA 5.0)

Identifier: 15.3.4.4.4.3
Parent bin: RNA biosynthesis > RNA polymerase II-dependent transcription > transcription co-activation > MEDIATOR complex > regulatory kinase module

Genes assigned to this bin (1):
- Psat5g058480
